Methylamine degradation in Pedobacter endophyticus

Class: One-carbon metabolism. Proteins placed by automatic annotation (unreviewed entries).

Other members. Genes: IZT61_04530 (A0A7S9Q0D3)
